Iron-sulfur cluster biosynthesis in Absidia glauca

Class: Cofactor biosynthesis. Proteins placed by automatic annotation (unreviewed entries).

Other members. Genes: ABSGL_01976.1 scaffold 2596 (A0A168LDD2), ABSGL_11395.1 scaffold 12295 (A0A168QTF3)
